Organism: Solanum lycopersicum
Source: MapMan bin assignment (MapMan store resource 539)

Genes assigned to this bin (1):
- LOC101261194 (uncharacterized LOC101261194)

MapMan bin: DNA damage response > homologous recombination repair (HR) > Smc5-Smc6 complex > NSE5-NSE6 subcomplex > component NSE5
Identifier: 14.3.4.3.1
Parent bin: DNA damage response > homologous recombination repair (HR) > Smc5-Smc6 complex > NSE5-NSE6 subcomplex
